Pathway: Pyruvate metabolism - Abyssicoccus albus
KEGG pathway sbac00620
Organism: Abyssicoccus albus (Prokaryotes > Bacteria > Bacilli > Abyssicoccus)
Genes are placed on KEGG's reference pathway by orthology. The organism may not use every step.
Class: Metabolism > Carbohydrate metabolism

Pyruvate oxidation, pyruvate => acetyl-CoA (module M00307, complete in this genome):
(1) Pyruvate + Thiamin diphosphate => 2-(alpha-Hydroxyethyl)thiamine diphosphate. Pyruvate + Thiamin diphosphate <=> 2-(alpha-Hydroxyethyl)thiamine diphosphate + CO2 (R00014, EC 1.2.4.1). Catalysed by pyruvate dehydrogenase E1 component subunit alpha: BVH56_02890; pyruvate dehydrogenase E1 component subunit beta: BVH56_02895.
(2) 2-(alpha-Hydroxyethyl)thiamine diphosphate + Enzyme N6-(lipoyl)lysine <=> [Dihydrolipoyllysine-residue acetyltransferase] S-acetyldihydrolipoyllysine + Thiamin diphosphate (R03270, EC 1.2.4.1). Catalysed by pyruvate dehydrogenase E1 component subunit alpha: BVH56_02890; pyruvate dehydrogenase E1 component subunit beta: BVH56_02895.
(3) [Dihydrolipoyllysine-residue acetyltransferase] S-acetyldihydrolipoyllysine <=> Acetyl-CoA + Enzyme N6-(dihydrolipoyl)lysine. Acetyl-CoA + Enzyme N6-(dihydrolipoyl)lysine <=> CoA + [Dihydrolipoyllysine-residue acetyltransferase] S-acetyldihydrolipoyllysine (R02569, EC 2.3.1.12). Catalysed by pyruvate dehydrogenase E2 component (dihydrolipoyllysine-residue acetyltransferase): BVH56_02900.
Alternative to steps 1-3: Pyruvate => Acetyl-CoA. Pyruvate + CoA + NAD+ <=> Acetyl-CoA + CO2 + NADH + H+ (R00209, EC 1.2.1.104). Catalysed by pyruvate dehydrogenase E1 component subunit alpha: BVH56_02890; pyruvate dehydrogenase E1 component subunit beta: BVH56_02895; dihydrolipoyl dehydrogenase: BVH56_02905; pyruvate dehydrogenase E2 component (dihydrolipoyllysine-residue acetyltransferase): BVH56_02900. Alternatively: 2 Reduced ferredoxin + Acetyl-CoA + CO2 + 2 H+ <=> 2 Oxidized ferredoxin + Pyruvate + CoA (R01196, EC 1.2.7.11). Catalysed by 2-oxoglutarate/2-oxoacid ferredoxin oxidoreductase subunit alpha: BVH56_04800; 2-oxoglutarate/2-oxoacid ferredoxin oxidoreductase subunit beta: BVH56_04795.
(4) Enzyme N6-(dihydrolipoyl)lysine <=> Enzyme N6-(lipoyl)lysine. Enzyme N6-(dihydrolipoyl)lysine + NAD+ <=> Enzyme N6-(lipoyl)lysine + NADH + H+ (R07618, EC 1.8.1.4). Catalysed by dihydrolipoyl dehydrogenase: BVH56_02905.

Phosphate acetyltransferase-acetate kinase pathway, acetyl-CoA => acetate (module M00579, complete in this genome):
(1) Acetyl-CoA <=> Acetyl phosphate. Acetyl-CoA + Orthophosphate <=> CoA + Acetyl phosphate (R00230, EC 2.3.1.8). Catalysed by phosphate acetyltransferase: BVH56_01110.
(2) Acetyl phosphate <=> Acetate. ATP + Acetate <=> ADP + Acetyl phosphate (R00315, EC 2.7.2.1). Catalysed by acetate kinase: BVH56_05925.

Further reactions:
Phosphoenolpyruvate => Pyruvate. ATP + Pyruvate <=> ADP + Phosphoenolpyruvate (R00200, EC 2.7.1.40). Catalysed by pyruvate kinase: BVH56_05865.
Acetyl phosphate => Acetate. Acetyl phosphate + H2O <=> Acetate + Orthophosphate (R00317, EC 3.6.1.7). Catalysed by acylphosphatase: BVH56_04430.
Acetate <=> Acetyl adenylate. ATP + Acetate <=> Diphosphate + Acetyl adenylate (R00316, EC 6.2.1.1). Catalysed by acetyl-CoA synthetase: BVH56_03035.
Acetyl adenylate <=> Acetyl-CoA. Acetyl adenylate + CoA <=> AMP + Acetyl-CoA (R00236, EC 6.2.1.1). Catalysed by acetyl-CoA synthetase: BVH56_03035.
Acetyl-CoA => Malonyl-CoA. ATP + Acetyl-CoA + HCO3- <=> ADP + Orthophosphate + Malonyl-CoA (R00742, EC 6.4.1.2). Catalysed by acetyl-CoA carboxylase, biotin carboxylase subunit: BVH56_01550, BVH56_03825; acetyl-CoA carboxylase carboxyl transferase subunit alpha: BVH56_05875; acetyl-CoA carboxylase carboxyl transferase subunit beta: BVH56_05880; acetyl-CoA carboxylase biotin carboxyl carrier protein: BVH56_01545, BVH56_03820.
Oxaloacetate <=> Phosphoenolpyruvate. ATP + Oxaloacetate <=> ADP + Phosphoenolpyruvate + CO2 (R00341, EC 4.1.1.49). Catalysed by phosphoenolpyruvate carboxykinase (ATP): BVH56_06190.
Phosphoenolpyruvate => Pyruvate. Nucleoside triphosphate + Pyruvate <=> NDP + Phosphoenolpyruvate (R02320, EC 2.7.1.40). Catalysed by pyruvate kinase: BVH56_05865.
(S)-Malate <=> Fumarate. (S)-Malate <=> Fumarate + H2O (R01082, EC 4.2.1.2). Catalysed by fumarate hydratase, class II: BVH56_02375.
(S)-Malate <=> Oxaloacetate. (S)-Malate + FAD <=> Oxaloacetate + FADH2 (R01257, EC 1.1.5.4). Catalysed by malate dehydrogenase (quinone): BVH56_00330, BVH56_03575.
(S)-Lactate <=> Pyruvate. (S)-Lactate + NAD+ <=> Pyruvate + NADH + H+ (R00703, EC 1.1.1.27). Catalysed by L-lactate dehydrogenase: BVH56_01090.
Acetaldehyde <=> Acetate. Acetaldehyde + NAD+ + H2O <=> Acetate + NADH + H+ (R00710, EC 1.2.1.3). Catalysed by aldehyde dehydrogenase (NAD+): BVH56_00400, BVH56_01200, BVH56_03055.
(R)-S-Lactoylglutathione => (R)-Lactate. (R)-S-Lactoylglutathione + H2O <=> Glutathione + (R)-Lactate (R01736, EC 3.1.2.6). Catalysed by hydroxyacylglutathione hydrolase: BVH56_03730.

Modules complete in this genome:
Phosphate acetyltransferase-acetate kinase pathway, acetyl-CoA => acetate (M00579)
Pyruvate oxidation, pyruvate => acetyl-CoA (M00307)
